# Pyruvate metabolism - Torulaspora globosa
KEGG pathway tgb00620
Organism: Torulaspora globosa (Eukaryotes > Fungi > Ascomycetes > Saccharomycetes)
Derived from the reference map by orthology, which does not show that the pathway is active here.
Class: Metabolism > Carbohydrate metabolism

Pyruvate oxidation, pyruvate => acetyl-CoA (module M00307, complete in this genome)
1. Pyruvate + Thiamin diphosphate => 2-(alpha-Hydroxyethyl)thiamine diphosphate. Pyruvate + Thiamin diphosphate <=> 2-(alpha-Hydroxyethyl)thiamine diphosphate + CO2 (R00014, EC 1.2.4.1). Catalysed by pyruvate dehydrogenase E1 component subunit alpha: HG536_0C02080; pyruvate dehydrogenase E1 component subunit beta: HG536_0H03630.
2. 2-(alpha-Hydroxyethyl)thiamine diphosphate + Enzyme N6-(lipoyl)lysine <=> [Dihydrolipoyllysine-residue acetyltransferase] S-acetyldihydrolipoyllysine + Thiamin diphosphate (R03270, EC 1.2.4.1). Catalysed by pyruvate dehydrogenase E1 component subunit alpha: HG536_0C02080; pyruvate dehydrogenase E1 component subunit beta: HG536_0H03630.
3. [Dihydrolipoyllysine-residue acetyltransferase] S-acetyldihydrolipoyllysine <=> Acetyl-CoA + Enzyme N6-(dihydrolipoyl)lysine. Acetyl-CoA + Enzyme N6-(dihydrolipoyl)lysine <=> CoA + [Dihydrolipoyllysine-residue acetyltransferase] S-acetyldihydrolipoyllysine (R02569, EC 2.3.1.12). Catalysed by pyruvate dehydrogenase E2 component (dihydrolipoyllysine-residue acetyltransferase): HG536_0B02830.
  Alternative to steps 1-3: Pyruvate => Acetyl-CoA. Pyruvate + CoA + NAD+ <=> Acetyl-CoA + CO2 + NADH + H+ (R00209, EC 1.2.1.104). Catalysed by pyruvate dehydrogenase E1 component subunit alpha: HG536_0C02080; pyruvate dehydrogenase E1 component subunit beta: HG536_0H03630; dihydrolipoyl dehydrogenase: HG536_0B06450; pyruvate dehydrogenase E2 component (dihydrolipoyllysine-residue acetyltransferase): HG536_0B02830.
4. Enzyme N6-(dihydrolipoyl)lysine <=> Enzyme N6-(lipoyl)lysine. Enzyme N6-(dihydrolipoyl)lysine + NAD+ <=> Enzyme N6-(lipoyl)lysine + NADH + H+ (R07618, EC 1.8.1.4). Catalysed by dihydrolipoyl dehydrogenase: HG536_0B06450.

Further reactions
  Oxaloacetate <=> (S)-Malate. (S)-Malate + NAD+ <=> Oxaloacetate + NADH + H+ (R00342, EC 1.1.1.37). Catalysed by malate dehydrogenase: HG536_0A03220, HG536_0E02340, HG536_0G00440.
  Phosphoenolpyruvate => Pyruvate. ATP + Pyruvate <=> ADP + Phosphoenolpyruvate (R00200, EC 2.7.1.40). Catalysed by pyruvate kinase: HG536_0F04250.
  Acetyl-CoA => Acetate. Acetyl-CoA + H2O <=> CoA + Acetate (R00227, EC 3.1.2.1). Catalysed by acetyl-CoA hydrolase: HG536_0D02480.
  Acetate <=> Acetyl adenylate. ATP + Acetate <=> Diphosphate + Acetyl adenylate (R00316, EC 6.2.1.1). Catalysed by acetyl-CoA synthetase: HG536_0C00890, HG536_0F04580.
  Acetyl adenylate <=> Acetyl-CoA. Acetyl adenylate + CoA <=> AMP + Acetyl-CoA (R00236, EC 6.2.1.1). Catalysed by acetyl-CoA synthetase: HG536_0C00890, HG536_0F04580.
  Acetyl-CoA => Acetoacetyl-CoA. 2 Acetyl-CoA <=> CoA + Acetoacetyl-CoA (R00238, EC 2.3.1.9). Catalysed by acetyl-CoA C-acetyltransferase: HG536_0H01610.
  Acetyl-CoA => (R)-2-Hydroxybutane-1,2,4-tricarboxylate. Acetyl-CoA + H2O + 2-Oxoglutarate <=> (R)-2-Hydroxybutane-1,2,4-tricarboxylate + CoA (R00271, EC 2.3.3.14). Catalysed by homocitrate synthase: HG536_0C05440, HG536_0H02920.
  Acetyl-CoA => (S)-Malate. (S)-Malate + CoA <=> Acetyl-CoA + H2O + Glyoxylate (R00472, EC 2.3.3.9). Catalysed by malate synthase: HG536_0D03190.
  (S)-Malate <=> Pyruvate. (S)-Malate + NAD+ <=> Pyruvate + CO2 + NADH + H+ (R00214, EC 1.1.1.38). Catalysed by malate dehydrogenase (oxaloacetate-decarboxylating): HG536_0A04580.
  Pyruvate => Oxaloacetate. ATP + Pyruvate + HCO3- <=> ADP + Orthophosphate + Oxaloacetate (R00344, EC 6.4.1.1). Catalysed by pyruvate carboxylase: HG536_0H03670.
  Acetyl-CoA => Malonyl-CoA. ATP + Acetyl-CoA + HCO3- <=> ADP + Orthophosphate + Malonyl-CoA (R00742, EC 6.4.1.2). Catalysed by acetyl-CoA carboxylase / biotin carboxylase 1: HG536_0A08830.
  Acetyl-CoA => alpha-Isopropylmalate. alpha-Isopropylmalate + CoA <=> Acetyl-CoA + 3-Methyl-2-oxobutanoic acid + H2O (R01213, EC 2.3.3.13). Catalysed by 2-isopropylmalate synthase: HG536_0D03350.
  (R)-Lactate => Pyruvate. (R)-Lactate + 2 Ferricytochrome c <=> Pyruvate + 2 Ferrocytochrome c + 2 H+ (R00197, EC 1.1.2.4). Catalysed by D-lactate dehydrogenase (cytochrome): HG536_0B05390.
  Pyruvate => (R)-Lactate. Pyruvate + (R)-2-Hydroxyglutarate <=> (R)-Lactate + 2-Oxoglutarate (R11593, EC 1.1.99.40). Catalysed by (R)-2-hydroxyglutarate---pyruvate transhydrogenase: HG536_0C05350, HG536_0G04870.
  Oxaloacetate <=> Phosphoenolpyruvate. ATP + Oxaloacetate <=> ADP + Phosphoenolpyruvate + CO2 (R00341, EC 4.1.1.49). Catalysed by phosphoenolpyruvate carboxykinase (ATP): HG536_0H02150.
  Phosphoenolpyruvate => Pyruvate. Nucleoside triphosphate + Pyruvate <=> NDP + Phosphoenolpyruvate (R02320, EC 2.7.1.40). Catalysed by pyruvate kinase: HG536_0F04250.
  (S)-Malate <=> Fumarate. (S)-Malate <=> Fumarate + H2O (R01082, EC 4.2.1.2). Catalysed by fumarate hydratase, class II: HG536_0H04670.
  (S)-Lactate => Pyruvate. (S)-Lactate + 2 Ferricytochrome c <=> Pyruvate + 2 Ferrocytochrome c + 2 H+ (R00196, EC 1.1.2.3). Catalysed by L-lactate dehydrogenase (cytochrome): HG536_0C05650, HG536_0E05870.
  (S)-Lactate => Acetate. (S)-Lactate + Oxygen <=> Acetate + CO2 + H2O (R00319, EC 1.13.12.4). Catalysed by lactate 2-monooxygenase: HG536_0E00120, HG536_0G00120.
  (S)-Lactate <=> Pyruvate. (S)-Lactate + NAD+ <=> Pyruvate + NADH + H+ (R00703, EC 1.1.1.27). Catalysed by L-lactate dehydrogenase: HG536_0F00130.
  Ethanol <=> Acetaldehyde. Ethanol + NADP+ <=> Acetaldehyde + NADPH + H+ (R00746, EC 1.1.1.2). Catalysed by alcohol dehydrogenase (NADP+): HG536_0D04380.
  Acetaldehyde <=> Acetate. Acetaldehyde + NAD+ + H2O <=> Acetate + NADH + H+ (R00710, EC 1.2.1.3). Catalysed by aldehyde dehydrogenase (NAD+): HG536_0A02670, HG536_0A03700, HG536_0C05100, HG536_0D01220, HG536_0F04670.
  Ethanol <=> Acetaldehyde. Ethanol + NAD+ <=> Acetaldehyde + NADH + H+ (R00754, EC 1.1.1.1). Catalysed by S-(hydroxymethyl)glutathione dehydrogenase / alcohol dehydrogenase: HG536_0B05250; alcohol dehydrogenase, propanol-preferring: HG536_0A04110, HG536_0G01590, HG536_0G02200; alcohol dehydrogenase: HG536_0H04870.
  (R)-S-Lactoylglutathione => (R)-Lactate. (R)-S-Lactoylglutathione + H2O <=> Glutathione + (R)-Lactate (R01736, EC 3.1.2.6). Catalysed by hydroxyacylglutathione hydrolase: HG536_0H02880.
  Methylglyoxal <=> (S)-Lactaldehyde. (S)-Lactaldehyde + NADP+ <=> Methylglyoxal + NADPH + H+ (R02260, EC 1.1.1.283). Catalysed by NADPH-dependent methylglyoxal reductase: HG536_0B00140, HG536_0B07030, HG536_0B07070, HG536_0C06550, HG536_0F00150.
  Methylglyoxal => (R)-Lactate. (R)-Lactate <=> Methylglyoxal + H2O (R09796, EC 4.2.1.130). Catalysed by D-lactate dehydratase: HG536_0H04940.
  (R)-S-Lactoylglutathione <=> Methylglyoxal. (R)-S-Lactoylglutathione <=> Glutathione + Methylglyoxal (R02530, EC 4.4.1.5). Catalysed by lactoylglutathione lyase: HG536_0A08760, HG536_0E02790.

Compounds on the reference map, across all species
Pyruvate; Acetyl-CoA; Acetate; Oxaloacetate; Succinate; Formate; Thiamin diphosphate; Phosphoenolpyruvate; Malonyl-CoA; Acetaldehyde; Fumarate; (S)-Malate; (S)-Lactate; Acetyl phosphate; (R)-Lactate; Acetoacetyl-CoA; (S)-Lactaldehyde; Ethanol; Methylglyoxal; (R)-Lactaldehyde; (R)-2-Hydroxybutane-1,2,4-tricarboxylate; (R)-2-Ethylmalate; alpha-Isopropylmalate; Acetylenedicarboxylate; (R)-S-Lactoylglutathione; 2-Hydroxyethylenedicarboxylate; 2-(alpha-Hydroxyethyl)thiamine diphosphate; Acetyl adenylate; 2-Propylmalate; Enzyme N6-(lipoyl)lysine; Enzyme N6-(dihydrolipoyl)lysine; [Dihydrolipoyllysine-residue acetyltransferase] S-acetyldihydrolipoyllysine

Modules complete in this genome
  Pyruvate oxidation, pyruvate => acetyl-CoA (M00307)

Related pathways
  Glycolysis / Gluconeogenesis; Citrate cycle (TCA cycle); Fatty acid biosynthesis; Alanine, aspartate and glutamate metabolism; Glycine, serine and threonine metabolism; Valine, leucine and isoleucine biosynthesis; Lysine biosynthesis; Glyoxylate and dicarboxylate metabolism; Propanoate metabolism; Butanoate metabolism; Nicotinate and nicotinamide metabolism
